Target: Mef2d
Organism: Mus musculus (translated from human by orthology)
Evidence: text mining, prediction, high-throughput screens or automatic expansion of pathway diagrams; not curated as such by hand
Identifier: Q63943
Protein name: Myocyte-specific enhancer factor 2D

Text-mined or predicted regulation:
- Phosphorylation at Ser180 by Cdk2 [KEA; PMID 17570479]; Mapk8 [KEA; PMID 17570479]; Rps6ka3 [KEA; PMID 17570479]
- Phosphorylation at Ser437 by Mapk7 [RLIMS-P; PMID 16356933]